Organism: Nonomuraea aridisoli. Proteins placed by automatic annotation (unreviewed entries).

Sub-pathway: 5-oxo-4,5-dihydro-2-furylacetate from catechol
Step 3 of 3: muconolactone Delta-isomerase (EC 5.3.3.4). Genes: C1J01_00530 (A0A2W2EMW2)
  (S)-muconolactone = (4,5-dihydro-5-oxofuran-2-yl)-acetate [RHEA:12348]

Pathway: beta-ketoadipate pathway (aromatic compound metabolism) in Nonomuraea aridisoli.
